One subsystem of EMBL GEMs Beijerinckia mobilis UQM 1969, a genome-scale metabolic model of Beijerinckia mobilis UQM 1969: 4 reactions and 3 genes.
The model file names no subsystems; reactions are grouped by the subsystem or pathway that their identifiers have in BiGG, VMH, KEGG or MetaCyc, so a group may be only a fragment of its pathway.

reaction | equation | compartment | EC | gene rule | PMID
Adenylate kinase (d form) | DAMP + DATP <=> 2 DADP | cytosol | - | WP_034997197.1 | -
Adenylate kinase | CMP + CTP <=> 2 CDP | cytosol | - | WP_034997197.1 | -
Adenylate kinase | CTP + DCMP <=> CDP + DCDP | cytosol | - | WP_034997197.1 | -
Sulfate adenylyltransferase | ATP + H+ + Sulfate => Adenosine 5'-phosphosulfate + Diphosphate | cytosol | 2.7.7.4 | WP_034999554.1 and WP_034999556.1 | -

Genes: WP_034997197.1, WP_034999554.1, WP_034999556.1

Subsystem: Nucleotides